Organism: Helicobacter cholecystus. Proteins placed by automatic annotation (unreviewed entries).

Sub-pathway: 5-aminolevulinate from L-glutamyl-tRNA(Glu)
Step 1 of 2: glutamyl-tRNA reductase (EC 1.2.1.70). Genes: hemA (CQA62_02370, A0A3D8IY18)
  (S)-4-amino-5-oxopentanoate + tRNA(Glu) + NADP(+) = L-glutamyl-tRNA(Glu) + NADPH + H(+) [RHEA:12344]
Step 2 of 2: glutamate-1-semialdehyde 2,1-aminomutase (EC 5.4.3.8). Genes: hemL (CQA62_04435, A0A3D8IVN3)
  (S)-4-amino-5-oxopentanoate = 5-aminolevulinate [RHEA:14265]

Sub-pathway: coproporphyrinogen-III from 5-aminolevulinate
Step 1 of 4: porphobilinogen synthase (EC 4.2.1.24). Genes: CQA62_06105 (A0A3D8IUH3)
  2 5-aminolevulinate = porphobilinogen + 2 H2O + H(+) [RHEA:24064]
Step 2 of 4: hydroxymethylbilane synthase (EC 2.5.1.61). Genes: hemC (CQA62_02385, A0A3D8IW60)
  4 porphobilinogen + H2O = hydroxymethylbilane + 4 NH4(+) [RHEA:13185]
Step 3 of 4: uroporphyrinogen-III synthase (EC 4.2.1.75). Genes: CQA62_03260 (A0A3D8IWN9)
  hydroxymethylbilane = uroporphyrinogen III + H2O [RHEA:18965]
Step 4 of 4: uroporphyrinogen decarboxylase (EC 4.1.1.37). Genes: hemE (CQA62_03360, A0A3D8IXQ0)
  uroporphyrinogen III + 4 H(+) = coproporphyrinogen III + 4 CO2 [RHEA:19865]

Sub-pathway: protoporphyrinogen-IX from coproporphyrinogen-III (AdoMet route)
Step 1 of 1: coproporphyrinogen dehydrogenase (EC 1.3.98.3). Genes: hemN (CQA62_01845, A0A3D8IXS0)
  coproporphyrinogen III + 2 S-adenosyl-L-methionine = protoporphyrinogen IX + 2 5'-deoxyadenosine + 2 L-methionine + 2 CO2 [RHEA:15425]

Sub-pathway: protoporphyrin-IX from protoporphyrinogen-IX
Step 1 of 1. Genes: hemJ (CQA62_04040, A0A3D8IVL3)
  protoporphyrinogen IX + 3 A = protoporphyrin IX + 3 AH2 [RHEA:62000]

Pathway: protoporphyrin-IX biosynthesis (porphyrin-containing compound metabolism) in Helicobacter cholecystus.
